A KEGG organism pathway
Organism: Macrosteles quadrilineatus (aster leafhopper) (Eukaryotes > Animals > Insects > other Insecta)
Genes are placed on KEGG's reference pathway by orthology. The organism may not use every step.

[Interactions and regulation (reference wiring, genes placed by orthology)]
  The complex of 128996691 [UBE2T] + 128999209 [APITD1] group (128999209 [APITD1], 129001223 [APITD1], 128997181 [STRA13], 128997262 [STRA13]) ubiquitinates 128988871 [FANCD2].
  128988871 [FANCD2] activates 128997334 [FAN1].
  128997334 [FAN1] activates the complex of Mlh1/128989389 [MLH1] + 129002298 [PMS2]/129004088 [PMS2].
  128997973 [BRIP1] activates the complex of Mlh1/128989389 [MLH1] + 129002298 [PMS2]/129004088 [PMS2].

[Genes]
  128993145: uncharacterized protein LOC128993145 [K06640; EC 2.7.11.1]
  128993185: serine/threonine-protein kinase ATR-like [K06640; EC 2.7.11.1]
  128999209: centromere protein S-like [K11511]
  129001223: centromere protein S-like [K11511]
  128997181: centromere protein X-like [K15360]
  128997262: centromere protein X-like [K15360]
  128988929: WD repeat-containing protein 48-like [K15361]
  128990050: WD repeat-containing protein 48-like [K15361]
  129005940: WD repeat-containing protein 48-like [K15361]
  128996691: ubiquitin-conjugating enzyme E2 T-like [K13960; EC 2.3.2.23]
  128988871: Fanconi anemia group D2 protein-like [K10891]
  128992971: DNA repair protein RAD51 homolog 3-like [K10870]
  128992976: DNA repair protein RAD51 homolog 3-like [K10870]
  128987552: DNA repair protein RAD51 homolog 1 [K04482]
  129003818: DNA repair protein RAD51 homolog 1 [K04482]
  128997973: regulator of telomere elongation helicase 1 homolog isoform X1 [K15362; EC 5.6.2.3]
  128997334: fanconi-associated nuclease 1-like [K15363; EC 3.1.21.-, 3.1.4.1]
  128989389: DNA mismatch repair protein Mlh1-like [K08734]
  Mlh1 (128990236): DNA mismatch repair protein Mlh1 [K08734]
  129002298: mismatch repair endonuclease PMS2-like [K10858]
  129004088: mismatch repair endonuclease PMS2-like [K10858]
  Rev1 (128988762): DNA repair protein REV1 isoform X1 [K03515; EC 2.7.7.-]
  DNApol-zeta (128993214): DNA polymerase zeta catalytic subunit [K02350; EC 2.7.7.7]
  129001488: DNA polymerase eta-like [K03509; EC 2.7.7.7]
  129004625: DNA polymerase eta-like [K03509; EC 2.7.7.7]
  PolI (128983038): DNA polymerase iota [K03510; EC 2.7.7.7]
  128989808: recQ-mediated genome instability protein 1-like [K10990]
  Top3beta (128986656): DNA topoisomerase 3-beta-1 [K03165; EC 5.6.2.1]
  Top3alpha (129001284): DNA topoisomerase 3-alpha [K03165; EC 5.6.2.1]
  129003114: recQ-like DNA helicase Blm [K10901; EC 5.6.2.4]
  128995014: replication protein
  128995824: replication protein
  129001002: replication protein
  129004652: replication protein
  mus81 (128992272): crossover junction endonuclease MUS81 [K08991; EC 3.1.22.-]
  128981955: crossover junction endonuclease EME1-like [K10882; EC 3.1.22.-]
  128999696: crossover junction endonuclease EME1-like isoform X1 [K10882; EC 3.1.22.-]
  128994043: DNA repair endonuclease XPF-like [K10848; EC 3.1.-.-]
  128994332: DNA repair endonuclease XPF-like [K10848; EC 3.1.-.-]
  Ercc1 (128983087): DNA excision repair protein ERCC-1 [K10849]
  slx1 (128998282): structure-specific endonuclease subunit slx1 [K15078; EC 3.6.1.-]
  129000419: DNA polymerase nu-like

Name of this pathway: Fanconi anemia pathway - Macrosteles quadrilineatus (aster leafhopper)
KEGG pathway mqu03460
Class: Genetic Information Processing > Replication and repair
